Organism: Arabidopsis thaliana
Source: PlantRegMap

Targets from ChIP-seq or literature (2):
CUC1, FLC

Regulon: ATH1 targets
Transcription factor gene: AT4G32980
